Pyridoxal 5'-phosphate salvage in Letharia columbiana

Class: Cofactor metabolism. Proteins placed by automatic annotation (unreviewed entries).

Other members. Genes: HO173_010881 (A0A8H6FLZ2)
